2-deoxy-D-ribose 1-phosphate degradation in Haloterrigena alkaliphila

Class: Carbohydrate degradation. Proteins placed by automatic annotation (unreviewed entries).

Sub-pathway: D-glyceraldehyde 3-phosphate and acetaldehyde from 2-deoxy-alpha-D-ribose 1-phosphate
Step 2 of 2: deoxyribose-phosphate aldolase (EC 4.1.2.4). Genes: deoC (J0X25_10245, A0A8A2VAR7)
  2-deoxy-D-ribose 5-phosphate = D-glyceraldehyde 3-phosphate + acetaldehyde [RHEA:12821]
